Peptidoglycan biosynthesis in Mobiluncus porci

Class: Cell wall biogenesis. Proteins placed by automatic annotation (unreviewed entries).

Member: D-alanine--D-alanine ligase (EC 6.3.2.4). Genes: ddl (FYJ63_10495, A0A7K0K592)
  2 D-alanine + ATP = D-alanyl-D-alanine + ADP + phosphate + H(+) [RHEA:11224]
Member: UDP-N-acetylmuramate dehydrogenase (EC 1.3.1.98). Genes: murB (FYJ63_02010, A0A7K0K0M3)
  UDP-N-acetyl-alpha-D-muramate + NADP(+) = UDP-N-acetyl-3-O-(1-carboxyvinyl)-alpha-D-glucosamine + NADPH + H(+) [RHEA:12248]
Member: glutamate racemase (EC 5.1.1.3). Genes: murI (FYJ63_03505, A0A7K0K1D9)
  L-glutamate = D-glutamate [RHEA:12813]
Member: UDP-N-acetylmuramoyl-L-alanine--D-glutamate ligase (EC 6.3.2.9). Genes: murD (FYJ63_06295, A0A7K0K353)
  UDP-N-acetyl-alpha-D-muramoyl-L-alanine + D-glutamate + ATP = UDP-N-acetyl-alpha-D-muramoyl-L-alanyl-D-glutamate + ADP + phosphate + H(+) [RHEA:16429]
Member: UDP-N-acetylglucosamine 1-carboxyvinyltransferase (EC 2.5.1.7). Genes: murA (FYJ63_03330, A0A7K0K1A5)
  phosphoenolpyruvate + UDP-N-acetyl-alpha-D-glucosamine = UDP-N-acetyl-3-O-(1-carboxyvinyl)-alpha-D-glucosamine + phosphate [RHEA:18681]
Member: UDP-N-acetylmuramate--L-alanine ligase (EC 6.3.2.8). Genes: murC (FYJ63_06310, A0A7K0K2X9)
  UDP-N-acetyl-alpha-D-muramate + L-alanine + ATP = UDP-N-acetyl-alpha-D-muramoyl-L-alanine + ADP + phosphate + H(+) [RHEA:23372]
Member: UDP-N-acetylmuramoyl-tripeptide--D-alanyl-D-alanine ligase (EC 6.3.2.10). Genes: murF (FYJ63_06285, A0A7K0K2Y1)
  D-alanyl-D-alanine + UDP-N-acetyl-alpha-D-muramoyl-L-alanyl-gamma-D-glutamyl-meso-2,6-diaminopimelate + ATP = UDP-N-acetyl-alpha-D-muramoyl-L-alanyl-gamma-D-glutamyl-meso-2,6-diaminopimeloyl-D-alanyl-D-alanine + ADP + phosphate + H(+) [RHEA:28374]
Member: phospho-N-acetylmuramoyl-pentapeptide-transferase (EC 2.7.8.13). Genes: mraY (FYJ63_06290, A0A7K0K2Y5)
  UDP-N-acetyl-alpha-D-muramoyl-L-alanyl-gamma-D-glutamyl-meso-2,6-diaminopimeloyl-D-alanyl-D-alanine + di-trans,octa-cis-undecaprenyl phosphate = di-trans,octa-cis-undecaprenyl diphospho-N-acetyl-alpha-D-muramoyl-L-alanyl-D-glutamyl-meso-2,6-diaminopimeloyl-D-alanyl-D-alanine + UMP [RHEA:28386]
Member: undecaprenyldiphospho-muramoylpentapeptide beta-N-acetylglucosaminyltransferase (EC 2.4.1.227). Genes: murG (FYJ63_06305, A0A7K0K2X6)
  di-trans,octa-cis-undecaprenyl diphospho-N-acetyl-alpha-D-muramoyl-L-alanyl-D-glutamyl-meso-2,6-diaminopimeloyl-D-alanyl-D-alanine + UDP-N-acetyl-alpha-D-glucosamine = di-trans,octa-cis-undecaprenyl diphospho-[N-acetyl-alpha-D-glucosaminyl-(1->4)]-N-acetyl-alpha-D-muramoyl-L-alanyl-D-glutamyl-meso-2,6-diaminopimeloyl-D-alanyl-D-alanine + UDP + H(+) [RHEA:31227]
Member: lipid II isoglutaminyl synthase (glutamine-hydrolyzing) (EC 6.3.5.13); glutaminase (EC 3.5.1.2). Genes: gatD (FYJ63_05625, A0A7K0K2J6)
  beta-D-GlcNAc-(1->4)-Mur2Ac(oyl-L-Ala-gamma-D-Glu-L-Lys-D-Ala-D-Ala)-di-trans,octa-cis-undecaprenyl diphosphate + L-glutamine + ATP + H2O = beta-D-GlcNAc-(1->4)-Mur2Ac(oyl-L-Ala-D-isoglutaminyl-L-Lys-D-Ala-D-Ala)-di-trans,octa-cis-undecaprenyl diphosphate + L-glutamate + ADP + phosphate + H(+) [RHEA:57928]
  L-glutamine + H2O = L-glutamate + NH4(+) [RHEA:15889]
Member: lipid II isoglutaminyl synthase (glutamine-hydrolyzing) (EC 6.3.5.13). Genes: murT (FYJ63_05620, A0A7K0K3V1)
  beta-D-GlcNAc-(1->4)-Mur2Ac(oyl-L-Ala-gamma-D-Glu-L-Lys-D-Ala-D-Ala)-di-trans,octa-cis-undecaprenyl diphosphate + L-glutamine + ATP + H2O = beta-D-GlcNAc-(1->4)-Mur2Ac(oyl-L-Ala-D-isoglutaminyl-L-Lys-D-Ala-D-Ala)-di-trans,octa-cis-undecaprenyl diphosphate + L-glutamate + ADP + phosphate + H(+) [RHEA:57928]
  beta-D-GlcNAc-(1->4)-Mur2Ac(oyl-L-Ala-gamma-D-Glu-L-Lys-D-Ala-D-Ala)-di-trans,octa-cis-undecaprenyl diphosphate + ATP = beta-D-GlcNAc-(1->4)-Mur2Ac(oyl-L-Ala-gamma-D-O-P-Glu-L-Lys-D-Ala-D-Ala)-di-trans,octa-cis-undecaprenyl diphosphate + ADP [RHEA:59488]
  beta-D-GlcNAc-(1->4)-Mur2Ac(oyl-L-Ala-gamma-D-O-P-Glu-L-Lys-D-Ala-D-Ala)-di-trans,octa-cis-undecaprenyl diphosphate + NH4(+) = beta-D-GlcNAc-(1->4)-Mur2Ac(oyl-L-Ala-D-isoglutaminyl-L-Lys-D-Ala-D-Ala)-di-trans,octa-cis-undecaprenyl diphosphate + phosphate + H(+) [RHEA:57932]
Other members. Genes: FYJ63_05845 (A0A7K0K2W3), FYJ63_05850 (A0A7K0K2W4), murE (FYJ63_06280, A0A7K0K2X8)
